Polyamine metabolism > putrescine biosynthesis > plastidial/nuclear pathway > agmatine iminohydrolase
Calamus simplicifolius, MapMan bin assignment (PLAZA 5.0)

Identifier: 8.1.1.2
Parent bin: Polyamine metabolism > putrescine biosynthesis > plastidial/nuclear pathway

Genes assigned to this bin (2):
- CALSI_Maker00030158
- CALSI_Maker00030144
